Organism: Physcomitrium patens
Source: MapMan bin assignment (MapMan store resource 542)

Genes assigned to this bin (2):
- pp3c23_8390v3.1
- pp3c24_10350v3.1

MapMan bin: Coenzyme metabolism > iron-sulfur cluster assembly machinery > plastidial SUF system > assembly phase > SUF-SE sulfur transfer complex > cysteine desulfurase component NFS2
Identifier: 7.11.1.1.2.1
Parent bin: Coenzyme metabolism > iron-sulfur cluster assembly machinery > plastidial SUF system > assembly phase > SUF-SE sulfur transfer complex
